Glutathione metabolism in Turicibacter sanguinis ERR1022463
Subsystem of AGORA2 Turicibacter sanguinis ERR1022463, a genome-scale metabolic model of Turicibacter sanguinis ERR1022463, version 2.01. It holds 3 reactions and 5 genes.

reaction | equation | compartment | EC | gene rule | PMID
AMPTASECG: Alanyl Aminopeptidase (Cys-Gly) | L-cysteinylglycine + H2O → L-cysteine + Glycine | cytosol | 3.4.11.1, 3.4.11.2, 3.4.11.23, 3.4.13.-, 3.4.13.18 | (ERR1022463.contigs.RAST.CDS.713 or ERR1022463.contigs.RAST.CDS.1020) or ERR1022463.contigs.RAST.CDS.965 or ERR1022463.contigs.RAST.CDS.1965 | -
GLUCYS: Gamma-Glutamylcysteine Synthetase | ATP + L-cysteine + L-glutamate → ADP + gamma-L-Glutamyl-L-cysteine + H+ + phosphate | cytosol | 6.3.2.2 | ERR1022463.contigs.RAST.CDS.392 | -
GTHS: Glutathione Synthetase | ATP + gamma-L-Glutamyl-L-cysteine + Glycine → ADP + Reduced glutathione + H+ + phosphate | cytosol | 6.3.2.3 | ERR1022463.contigs.RAST.CDS.392 | -